# Protein homeostasis > protein quality control > cytosolic  Hsp70 chaperone system > nucleotide exchange factor (FES1)

Organism: Oryza sativa ssp. japonica
Source: MapMan bin assignment (PLAZA 5.0)

Genes assigned to this bin (2):
- LOC4332391 (hsp70 nucleotide exchange factor FES1)
- LOC4334611 (hsp70 nucleotide exchange factor fes1)

Identifier: 19.1.5.3
Parent bin: Protein homeostasis > protein quality control > cytosolic  Hsp70 chaperone system
